Solute transport > carrier-mediated transport > MFS superfamily > OCT family > nicotinate transporter (NiaP)
Pisum sativum, MapMan bin assignment (PLAZA 5.0)

Identifier: 24.2.2.3.1
Parent bin: Solute transport > carrier-mediated transport > MFS superfamily > OCT family

Genes assigned to this bin (1):
- Psat7g264680
